Enterobactin biosynthesis in Buttiauxella warmboldiae

Class: Siderophore biosynthesis. Proteins placed by automatic annotation (unreviewed entries).

Member. Genes: entD (EHN07_04960, A0A3N5DMA9)
  apo-[peptidyl-carrier protein] + CoA = holo-[peptidyl-carrier protein] + adenosine 3',5'-bisphosphate + H(+) [RHEA:46228]
  apo-[aryl-carrier protein] + CoA = holo-[aryl-carrier protein] + adenosine 3',5'-bisphosphate + H(+) [RHEA:48404]
